Organism: Roseovarius indicus. Proteins placed by automatic annotation (unreviewed entries).

Member: phenylacetate--CoA ligase (EC 6.2.1.30). Genes: XM52_01165 (A0A0T5PDY6)
  2-phenylacetate + ATP + CoA = phenylacetyl-CoA + AMP + diphosphate [RHEA:20956]

Pathway: phenylacetate degradation (aromatic compound metabolism) in Roseovarius indicus.
